Roseitalea-porphyridii (paromita98/RECONSTRUCTION-OF-GENOME-SCALE-METABOLIC-MODEL): ascorbate glutathione cycle
Organism: Roseitalea porphyridii
3 reactions and 1 gene.

1. rxn02280, EC 1.11.1.11
   2 H+ + 2 Ascorbate radical => L-Ascorbate + Dehydroascorbate  (cytosol)

2. L-Ascorbate:hydrogen-peroxide oxidoreductase, EC 1.11.1.11
   H2O2 + L-Ascorbate => 2 H2O + Dehydroascorbate  (cytosol)

3. Glutathione:dehydroascorbate oxidoreductase, EC 1.8.5.1
   Oxidized glutathione + L-Ascorbate => 2 GSH + Dehydroascorbate  (cytosol)
   Genes: NZ_CP036532_1_2854505_2855479